Organism: Candidatus Marinarcus aquaticus. Proteins placed by automatic annotation (unreviewed entries).

Member: 3-deoxy-8-phosphooctulonate synthase (EC 2.5.1.55). Genes: CRV04_10365 (A0A4V1LNQ5)
  D-arabinose 5-phosphate + phosphoenolpyruvate + H2O = 3-deoxy-alpha-D-manno-2-octulosonate-8-phosphate + phosphate [RHEA:14053]

Pathway: lipopolysaccharide biosynthesis (bacterial outer membrane biogenesis) in Candidatus Marinarcus aquaticus.
